A KEGG organism pathway
Organism: Amycolatopsis mongoliensis (Prokaryotes > Bacteria > Actinomycetota > Amycolatopsis)
Genes are placed on KEGG's reference pathway by orthology. The organism may not use every step.

## Reactions
* 6-Sulfo-beta-D-quinovose <=> 6-Deoxy-6-sulfo-D-fructose (R10765, EC 5.3.1.31). Catalysed by sulfoquinovose isomerase: QRX60_40135.
* UDP-glucose => UDP-6-sulfoquinovose. UDP-glucose + Sulfite <=> UDP-6-sulfoquinovose + H2O (R05775, EC 3.13.1.1). Catalysed by UDP-sulfoquinovose synthase: QRX60_38915.
* (2R)-3-Sulfolactate <=> 3-Sulfopyruvate. (2R)-3-Sulfolactate + NAD+ <=> 3-Sulfopyruvate + NADH + H+ (R07136, EC 1.1.1.37). Catalysed by malate dehydrogenase: QRX60_37740.

This pathway is Sulfoquinovose metabolism - Amycolatopsis mongoliensis.
KEGG pathway amog00566
